Organism: Amycolatopsis alkalitolerans. Proteins placed by automatic annotation (unreviewed entries).

Sub-pathway: malonyl-CoA from acetyl-CoA
Step 1 of 1: acetyl-CoA carboxytransferase (EC 2.1.3.15). Genes: FG385_05715 (A0A5C4M6H0)
  N(6)-carboxybiotinyl-L-lysyl-[protein] + acetyl-CoA = N(6)-biotinyl-L-lysyl-[protein] + malonyl-CoA [RHEA:54728]

Pathway: malonyl-CoA biosynthesis (lipid metabolism) in Amycolatopsis alkalitolerans.
